Transport, extracellular in Oleiagrimonas soli 3 5X
Subsystem of EMBL GEMs Oleiagrimonas soli 3 5X, a genome-scale metabolic model of Oleiagrimonas soli 3 5X. It holds 35 reactions and 15 genes.
The model file names no subsystems; reactions are grouped by the subsystem or pathway that their identifiers have in BiGG, VMH, KEGG or MetaCyc, so a group may be only a fragment of its pathway.

reaction | equation | compartment | EC | gene rule | PMID
ABUTt2r: 4 aminobutyrate reversible transport in via proton symport | 4-Aminobutanoate [extracellular space] + H+ [extracellular space] ⇌ 4-Aminobutanoate [cytosol] + H+ [cytosol] | several | - | - | -
ACALDt: Acetaldehyde reversible transport | Acetaldehyde [extracellular space] ⇌ Acetaldehyde [cytosol] | several | - | none (spontaneous) | -
ALAt2r: L alanine reversible transport via proton symport | L-Alanine [extracellular space] + H+ [extracellular space] ⇌ L-Alanine [cytosol] + H+ [cytosol] | several | - | WP_043100611.1 | -
ARGt2r: L arganine reversible transport via proton symport | L-Arginine [extracellular space] + H+ [extracellular space] → L-Arginine [cytosol] + H+ [cytosol] | several | - | WP_043103297.1 or (WP_043100378.1 and WP_043103297.1) | -
ARGt5r: ARGtiDF | L-Arginine [extracellular space] ⇌ L-Arginine [cytosol] | several | - | WP_043099677.1 | -
BZt: Benzoate transport (diffusion) | Benzoate [extracellular space] ⇌ Benzoate [cytosol] | several | - | none (spontaneous) | -
CO2t: CO2 transporter via diffusion | CO2 [extracellular space] ⇌ CO2 [cytosol] | several | - | none (spontaneous) | -
DADNt2: Deoxyadenosine transport in via proton symport | Deoxyadenosine [extracellular space] + H+ [extracellular space] → Deoxyadenosine [cytosol] + H+ [cytosol] | several | - | WP_081945210.1 | -
DCYTt2: Deoxycytidine transport in via proton symport | Deoxycytidine [extracellular space] + H+ [extracellular space] → Deoxycytidine [cytosol] + H+ [cytosol] | several | - | WP_081945210.1 | -
DGSNt2: Deoxyguanosine transport in via proton symport | Deoxyguanosine [extracellular space] + H+ [extracellular space] → Deoxyguanosine [cytosol] + H+ [cytosol] | several | - | WP_081945210.1 | -
DINSt2: Deoxyinosine transport in via proton symport | Deoxyinosine [extracellular space] + H+ [extracellular space] → Deoxyinosine [cytosol] + H+ [cytosol] | several | - | WP_081945210.1 | -
DURIt2: Deoxyuridine transport in via proton symport | Deoxyuridine [extracellular space] + H+ [extracellular space] → Deoxyuridine [cytosol] + H+ [cytosol] | several | - | WP_081945210.1 | -
ETHAt: Ethanolamine transport via diffusion  extracellular | Ethanolamine [extracellular space] ⇌ Ethanolamine [cytosol] | several | - | - | -
FUCt: L-fucose transport via proton symport | L-Fucose [extracellular space] + H+ [extracellular space] ⇌ L-Fucose [cytosol] + H+ [cytosol] | several | - | WP_052394921.1 | -
GLCt2: D-glucose transport in via proton symport | D-Glucose [extracellular space] + H+ [extracellular space] → D-Glucose [cytosol] + H+ [cytosol] | several | - | WP_043099225.1 or WP_043100666.1 | -
GSNt2: Guanosine transport in via proton symport | Guanosine [extracellular space] + H+ [extracellular space] → Guanosine [cytosol] + H+ [cytosol] | several | - | WP_081945210.1 | -
H2Ot: H2O transport via diffusion | H2O [extracellular space] ⇌ H2O [cytosol] | several | - | none (spontaneous) | -
H2St | Hydrogen sulfide [extracellular space] ⇌ Hydrogen sulfide [cytosol] | several | - | none (spontaneous) | -
Kt2r: Potassium reversible transport  via proton symport | H+ [extracellular space] + Potassium [extracellular space] → H+ [cytosol] + Potassium [cytosol] | several | - | WP_052394881.1 | -
LCTSt: Lactose transport via proton symport | H+ [extracellular space] + Lactose [extracellular space] ⇌ H+ [cytosol] + Lactose [cytosol] | several | - | - | -
L_LACt2r: L lactate reversible transport via proton symport | H+ [extracellular space] + L-Lactate [extracellular space] ⇌ H+ [cytosol] + L-Lactate [cytosol] | several | - | WP_043101332.1 | -
LYSt5r: LYStiDF | L-Lysine [extracellular space] ⇌ L-Lysine [cytosol] | several | - | WP_043099677.1 | -
NAt3_1: Sodium proton antiporter  HNA is 11 | Sodium [cytosol] + H+ [extracellular space] → H+ [cytosol] + Sodium [extracellular space] | several | - | WP_043104388.1 | -
NCAMUP: Nicotinamide acid uptake | Nicotinamide [extracellular space] → Nicotinamide [cytosol] | several | - | - | -
NH4t: Ammonia reversible transport | Ammonium [extracellular space] ⇌ Ammonium [cytosol] | several | - | none (spontaneous) | -
O2t: O2 transport  diffusion | O2 [extracellular space] ⇌ O2 [cytosol] | several | - | none (spontaneous) | -
PIt2r: Phosphate reversible transport via symport | H+ [extracellular space] + Phosphate [extracellular space] ⇌ H+ [cytosol] + Phosphate [cytosol] | several | - | WP_043103769.1 | -
PYRt2: Pyruvate transport in via proton symport | H+ [extracellular space] + Pyruvate [extracellular space] ⇌ H+ [cytosol] + Pyruvate [cytosol] | several | - | WP_043101332.1 | -
SO4t4_2: SO4t4 2 | 2 Sodium [extracellular space] + Sulfate [extracellular space] → 2 Sodium [cytosol] + Sulfate [cytosol] | several | - | WP_043104193.1 | -
SPMDt3: Spermidine transport out via proton antiport | Spermidine [cytosol] + H+ [extracellular space] → H+ [cytosol] + Spermidine [extracellular space] | several | - | WP_043099266.1 | -
URIt2: Uridine transport in via proton symport | H+ [extracellular space] + Uridine [extracellular space] → H+ [cytosol] + Uridine [cytosol] | several | - | WP_081945210.1 | -
XANt: Xanthine reversible transport | Xanthine [extracellular space] ⇌ Xanthine [cytosol] | several | - | - | -
XTSNt2: Xanthosine transport in via proton symport | H+ [extracellular space] + Xanthosine [extracellular space] ⇌ H+ [cytosol] + Xanthosine [cytosol] | several | - | WP_081945210.1 | -
ORNt: Ornithine transport via diffusion | Ornithine [extracellular space] ⇌ Ornithine [cytosol] | several | - | WP_043099677.1 | -
PTRCORNt7: Putrescine/ornithine antiporter | Ornithine [cytosol] + Putrescine [extracellular space] ⇌ Putrescine [cytosol] + Ornithine [extracellular space] | several | - | WP_052395030.1 | -

Genes: WP_043100611.1, WP_043103297.1, WP_043100378.1, WP_043099677.1, WP_081945210.1, WP_052394921.1, WP_043099225.1, WP_043100666.1, WP_052394881.1, WP_043101332.1, WP_043104388.1, WP_043103769.1, WP_052395030.1, WP_043104193.1, WP_043099266.1